urate conversion to allantoin I

Organism: Triticum urartu
Source: WheataCyc enzyme list, placed on PMN pathways by enzyme name (computationally predicted pathway/genome database)

Identifier: PWY-5691
Pathway class: Urate Degradation
Linked pathways: (S)-(+)-allantoin -> Allantoin Degradation
Evidence in the reference record: computational, experimental
References: PMID 1998721

Summary (from the reference record of this pathway):
The purine degradation pathway plays an important role in nitrogen metabolism in most organisms. The final product of de novo purine biosynthesis, IMP, is degraded through sequential enzymatic steps into urate, which contains a high level of nitrogen [PMID 11891236] (see purine nucleotides degradation I (plants)). In most organisms, including some bacteria, plants, and certain animals, urate is metabolized via a common pathway, producing the stereospecific form (S)-(+)-allantoin as the final product [PMID 16317038]. Some organisms that are not able to degrade urate include humans, apes, birds and reptiles [PMID 16462750]. It has previously been thought that allantoin is formed from urate in a single step, catalyzed by sepiapterin reductase. However, it is now established that the process involves three different enzymes [PMID 16462750]. In the first step of the pathway factor-independent urate hydroxylase catalyzes the conversion of urate to 5-hydroxyisourate. 5-hydroxyisourate is relatively unstable, and indeed decomposes in vitro to yield allantoin. However, this spontaneous reaction is unlikely to be physiologically relevant, because spontaneous decomposition yields racemic allantoin, while organisms contain mostly the (S)-(+)-allantoin enantiomer. An enzyme that catalyzes the hydrolysis of the N1-C6 bond of 5-hydroxyisourate, forming 2-oxo-4-hydroxy-4-carboxy-5-ureidoimidazoline, has been discovered and isolated from Glycine max [PMID 10567345]. An enzyme that catalyzes the decarboxylation of 2-oxo-4-hydroxy-4-carboxy-5-ureidoimidazoline to (S)-(+)-allantoin was first discovered in mouse [PMID 16462750] and later purified from Arabidopsis thaliana col[PMID 20167108, 20511299] and Bacillus subtilis [PMID 17567580]. This pathway is part of various metaboilc processes, including both degradative pathways, such as the degradation of purines to glyoxylate and urea or ammonia, and biosynthetic pathways, such as the plant biosynthesis of ureides, which is part of the mechanism used by tropical legumes to trasport the nitrogen fixed by their bacterial symbionts in the root nodules to the rest of the plant (see ureide biosynthesis).

Reaction steps:
1. urate + dioxygen + H2O => (S)-5-hydroxyisourate + hydrogen peroxide (EC 1.7.3.3; URATE-OXIDASE-RXN)
   enzyme: urate hydroxylase, encoded by TuG1812S0003424900.01, TuG1812G0500000304.01, TuG1812G0300003821.01
2. (S)-5-hydroxyisourate + H2O => (S)-2-oxo-4-hydroxy-4-carboxy-5-ureidoimidazoline + H+ (EC 3.5.2.17; 3.5.2.17-RXN)
   enzyme: 5-hydroxyisourate hydrolase, encoded by TuG1812G0100004630.01, TuG1812G0100004631.01, TuG1812G0100004635.01, TuG1812G0400002365.01
3. H+ + (S)-2-oxo-4-hydroxy-4-carboxy-5-ureidoimidazoline => (S)-(+)-allantoin + CO2 (EC 4.1.1.97; RXN-6201)
   enzyme: 5-hydroxy-2-oxo-4-ureido-2,5-dihydro-1H imidazole-5-carboxylate decarboxylase, encoded by TuG1812G0100004630.01, TuG1812G0100004631.01, TuG1812G0100004635.01, TuG1812G0400002365.01

Genes (7): TuG1812S0003424900.01, TuG1812G0500000304.01, TuG1812G0300003821.01, TuG1812G0100004630.01, TuG1812G0100004631.01, TuG1812G0100004635.01, TuG1812G0400002365.01
